Organism: Sinorhizobium alkalisoli. Proteins placed by automatic annotation (unreviewed entries).

Sub-pathway: dUMP from dCTP (dUTP route)
Step 2 of 2: dUTP diphosphatase (EC 3.6.1.23). Genes: dut (A8M32_17775, A0A1E3VAY5)
  dUTP + H2O = dUMP + diphosphate + H(+) [RHEA:10248]

Pathway: dUMP biosynthesis (pyrimidine metabolism) in Sinorhizobium alkalisoli.
